O-Antigen nucleotide sugar biosynthesis - Roseiflexus sp. RS-1
KEGG pathway rrs00541
Organism: Roseiflexus sp. RS-1 (Prokaryotes > Bacteria > Chloroflexota > Roseiflexus)
The steps and any description are KEGG's general ones. This genome's genes are matched to them by orthology.
Class: Metabolism > Glycan biosynthesis and metabolism

## dTDP-L-Rha biosynthesis, Glc-1P => dTDP-L-Rha (module M00793, complete in this genome)
Step 1: D-Glucose 1-phosphate => dTDP-glucose. dTTP + D-Glucose 1-phosphate <=> Diphosphate + dTDP-glucose (R02328, EC 2.7.7.24). Catalysed by glucose-1-phosphate thymidylyltransferase: RoseRS_4128, RoseRS_0881.
Step 2: dTDP-glucose => dTDP-4-oxo-6-deoxy-D-glucose. dTDP-glucose <=> dTDP-4-oxo-6-deoxy-D-glucose + H2O (R06513, EC 4.2.1.46). Catalysed by dTDP-glucose 4,6-dehydratase: RoseRS_1611, RoseRS_3579.
Step 3: dTDP-4-oxo-6-deoxy-D-glucose <=> dTDP-4-dehydro-beta-L-rhamnose (R06514, EC 5.1.3.13). Catalysed by dTDP-4-dehydrorhamnose 3,5-epimerase: RoseRS_4097.
Step 4: dTDP-4-dehydro-beta-L-rhamnose => dTDP-L-rhamnose. dTDP-L-rhamnose + NADP+ <=> dTDP-4-dehydro-beta-L-rhamnose + NADPH + H+ (R02777, EC 1.1.1.133). Catalysed by dTDP-4-dehydrorhamnose reductase: RoseRS_1416, RoseRS_4601.

## GDP-D-Rha biosynthesis, GDP-Man => GDP-D-Rha (module M01018, complete in this genome)
Step 1: GDP-mannose => GDP-4-dehydro-6-deoxy-D-mannose. GDP-mannose <=> GDP-4-dehydro-6-deoxy-D-mannose + H2O (R00888, EC 4.2.1.47). Catalysed by GDPmannose 4,6-dehydratase: RoseRS_3928.
Step 2: GDP-4-dehydro-6-deoxy-D-mannose => GDP-6-deoxy-D-mannose. GDP-6-deoxy-D-mannose + NAD+ <=> GDP-4-dehydro-6-deoxy-D-mannose + NADH + H+ (R03397, EC 1.1.1.281). Catalysed by GDP-4-dehydro-6-deoxy-D-mannose reductase: RoseRS_1853, RoseRS_3655, RoseRS_4076. Alternatively: GDP-6-deoxy-D-mannose + NADP+ <=> GDP-4-dehydro-6-deoxy-D-mannose + NADPH + H+ (R03399, EC 1.1.1.281). Catalysed by GDP-4-dehydro-6-deoxy-D-mannose reductase: RoseRS_1853, RoseRS_3655, RoseRS_4076.

## UDP-ManNAc3NAcA biosynthesis, UDP-GlcNAc => UDP-ManNAc3NAcA (module M01035, partly present)
Step 1: UDP-N-acetyl-alpha-D-glucosamine => UDP-N-acetyl-2-amino-2-deoxy-D-glucuronate. UDP-N-acetyl-alpha-D-glucosamine + 2 NAD+ + H2O <=> UDP-N-acetyl-2-amino-2-deoxy-D-glucuronate + 2 NADH + 2 H+ (R00421, EC 1.1.1.136). Catalysed by UDP-N-acetyl-D-glucosamine dehydrogenase: RoseRS_2396.
Step 2: UDP-N-acetyl-2-amino-2-deoxy-D-glucuronate => UDP-2-acetamido-2-deoxy-alpha-D-ribo-hex-3-uluronate. UDP-N-acetyl-2-amino-2-deoxy-D-glucuronate + NAD+ <=> UDP-2-acetamido-2-deoxy-alpha-D-ribo-hex-3-uluronate + NADH + H+ (R10140, EC 1.1.1.335). Catalysed by UDP-N-acetyl-2-amino-2-deoxyglucuronate dehydrogenase: RoseRS_2681.
Step 3: UDP-2-acetamido-2-deoxy-alpha-D-ribo-hex-3-uluronate => UDP-2-acetamido-3-amino-2,3-dideoxy-alpha-D-glucuronate. Reaction R10141. No gene is listed for this step.
Step 4: UDP-2-acetamido-3-amino-2,3-dideoxy-alpha-D-glucuronate => UDP-2,3-diacetamido-2,3-dideoxy-alpha-D-glucuronate. Acetyl-CoA + UDP-2-acetamido-3-amino-2,3-dideoxy-alpha-D-glucuronate <=> CoA + UDP-2,3-diacetamido-2,3-dideoxy-alpha-D-glucuronate (R10100, EC 2.3.1.201). Catalysed by UDP-2-acetamido-3-amino-2,3-dideoxy-glucuronate N-acetyltransferase: RoseRS_1724, RoseRS_4429.
Step 5: UDP-2,3-diacetamido-2,3-dideoxy-alpha-D-glucuronate <=> UDP-2,3-diacetamido-2,3-dideoxy-alpha-D-mannuronate (R09600, EC 5.1.3.23). Catalysed by UDP-GlcNAc3NAcA epimerase: RoseRS_4430.

## Further reactions
UDP-glucose => UDP-glucuronate. UDP-glucose + H2O + 2 NAD+ <=> UDP-glucuronate + 2 NADH + 2 H+ (R00286, EC 1.1.1.22). Catalysed by UDPglucose 6-dehydrogenase: RoseRS_1617.
D-Glucose 1-phosphate <=> CDP-glucose. CTP + D-Glucose 1-phosphate <=> Diphosphate + CDP-glucose (R00956, EC 2.7.7.33). Catalysed by glucose-1-phosphate cytidylyltransferase: RoseRS_2384.
GDP-4-dehydro-6-deoxy-D-mannose => GDP-4-amino-4,6-dideoxy-alpha-D-mannose. GDP-4-amino-4,6-dideoxy-alpha-D-mannose + 2-Oxoglutarate <=> GDP-4-dehydro-6-deoxy-D-mannose + L-Glutamate (R10460, EC 2.6.1.102). Catalysed by perosamine synthetase: RoseRS_3652, RoseRS_4166.
UDP-N-acetyl-alpha-D-glucosamine <=> UDP-N-acetyl-D-mannosamine (R00420, EC 5.1.3.14). Catalysed by UDP-N-acetylglucosamine 2-epimerase (non-hydrolysing): RoseRS_1131.
N-Acetyl-alpha-D-glucosamine 1-phosphate => UDP-N-acetyl-alpha-D-glucosamine. UTP + N-Acetyl-alpha-D-glucosamine 1-phosphate <=> Diphosphate + UDP-N-acetyl-alpha-D-glucosamine (R00416, EC 2.7.7.23). Catalysed by bifunctional UDP-N-acetylglucosamine pyrophosphorylase / glucosamine-1-phosphate N-acetyltransferase: RoseRS_4393.

## Other genes on the map
RoseRS_1509: UDP-galactose 4-epimerase [K01784; EC 5.1.3.2]
RoseRS_2395: NAD-dependent epimerase/dehydratase [K01784; EC 5.1.3.2]
RoseRS_4100: NAD-dependent epimerase/dehydratase [K01784; EC 5.1.3.2]
RoseRS_0081: NAD-dependent epimerase/dehydratase [K01784; EC 5.1.3.2]
RoseRS_3869: NAD-dependent epimerase/dehydratase [K01784; EC 5.1.3.2]
RoseRS_3581: NAD-dependent epimerase/dehydratase [K08679; EC 5.1.3.6]
RoseRS_0359: NAD-dependent epimerase/dehydratase [K08679; EC 5.1.3.6]
RoseRS_3802: Mannose-6-phosphate isomerase [K01809; EC 5.3.1.8]
RoseRS_2652: phosphomannomutase [K01840; EC 5.4.2.8]
RoseRS_4124: phosphomannomutase [K01840; EC 5.4.2.8]
RoseRS_0222: phosphoglucomutase/phosphomannomutase alpha/beta/alpha domain I [K01840; EC 5.4.2.8]

## Modules complete in this genome
dTDP-L-Rha biosynthesis, Glc-1P => dTDP-L-Rha (M00793)
GDP-D-Rha4N biosynthesis, Fru-6P => GDP-D-Rha4N (M01006)
GDP-D-Rha biosynthesis, GDP-Man => GDP-D-Rha (M01018)
